Glycosylphosphatidylinositol-anchor biosynthesis in Buchananella hordeovulneris

Class: Glycolipid biosynthesis. Proteins placed by automatic annotation (unreviewed entries).

Other members. Genes: BSZ40_02210 (A0A1Q5PY51)
